Pathway: Aminoacyl-tRNA biosynthesis - Psychrobacter alimentarius
KEGG pathway pali00970
Organism: Psychrobacter alimentarius (Prokaryotes > Bacteria > other Gammaproteobacteria > Psychrobacter)
Genes are placed on KEGG's reference pathway by orthology. The organism may not use every step.
Class: Genetic Information Processing > Translation

## Reactions
  L-Tyrosine => L-Tyrosyl-tRNA(Tyr). ATP + L-Tyrosine + tRNA(Tyr) <=> AMP + Diphosphate + L-Tyrosyl-tRNA(Tyr) (R02918, EC 6.1.1.1). Catalysed by tyrosyl-tRNA synthetase: A3K91_2519.
  L-Alanine => L-Alanyl-tRNA. ATP + L-Alanine + tRNA(Ala) <=> AMP + Diphosphate + L-Alanyl-tRNA (R03038, EC 6.1.1.7). Catalysed by alanyl-tRNA synthetase: A3K91_0876.
  L-Arginine => L-Arginyl-tRNA(Arg). ATP + L-Arginine + tRNA(Arg) <=> AMP + Diphosphate + L-Arginyl-tRNA(Arg) (R03646, EC 6.1.1.19). Catalysed by arginyl-tRNA synthetase: A3K91_2487.
  L-Asparaginyl-tRNA(Asn) => L-Aspartyl-tRNA(Asn). L-Asparaginyl-tRNA(Asn) + L-Glutamate + Orthophosphate + ADP <=> L-Aspartyl-tRNA(Asn) + L-Glutamine + ATP + H2O (R04212, EC 6.3.5.6). Catalysed by aspartyl-tRNA(Asn)/glutamyl-tRNA(Gln) amidotransferase subunit A: A3K91_0559; aspartyl-tRNA(Asn)/glutamyl-tRNA(Gln) amidotransferase subunit B: A3K91_0558; aspartyl-tRNA(Asn)/glutamyl-tRNA(Gln) amidotransferase subunit C: A3K91_0560.
  L-Cysteine => L-Cysteinyl-tRNA(Cys). ATP + L-Cysteine + tRNA(Cys) <=> AMP + Diphosphate + L-Cysteinyl-tRNA(Cys) (R03650, EC 6.1.1.16). Catalysed by cysteinyl-tRNA synthetase: A3K91_1549.
  L-Glutamine => Glutaminyl-tRNA. ATP + L-Glutamine + tRNA(Gln) <=> AMP + Diphosphate + Glutaminyl-tRNA (R03652, EC 6.1.1.18). Catalysed by glutaminyl-tRNA synthetase: A3K91_1924.
  Glutaminyl-tRNA => L-Glutamyl-tRNA(Gln). Glutaminyl-tRNA + L-Glutamate + Orthophosphate + ADP <=> L-Glutamyl-tRNA(Gln) + L-Glutamine + ATP + H2O (R03905, EC 6.3.5.7). Catalysed by aspartyl-tRNA(Asn)/glutamyl-tRNA(Gln) amidotransferase subunit A: A3K91_0559; aspartyl-tRNA(Asn)/glutamyl-tRNA(Gln) amidotransferase subunit B: A3K91_0558; aspartyl-tRNA(Asn)/glutamyl-tRNA(Gln) amidotransferase subunit C: A3K91_0560.
  Glycine => Glycyl-tRNA(Gly). ATP + Glycine + tRNA(Gly) <=> AMP + Diphosphate + Glycyl-tRNA(Gly) (R03654, EC 6.1.1.14). Catalysed by glycyl-tRNA synthetase alpha chain: A3K91_2285; glycyl-tRNA synthetase beta chain: A3K91_2284.
  L-Histidine => L-Histidyl-tRNA(His). ATP + L-Histidine + tRNA(His) <=> AMP + Diphosphate + L-Histidyl-tRNA(His) (R03655, EC 6.1.1.21). Catalysed by histidyl-tRNA synthetase: A3K91_0744.
  L-Isoleucine => L-Isoleucyl-tRNA(Ile). ATP + L-Isoleucine + tRNA(Ile) <=> AMP + Diphosphate + L-Isoleucyl-tRNA(Ile) (R03656, EC 6.1.1.5). Catalysed by isoleucyl-tRNA synthetase: A3K91_0461.
  L-Leucine => L-Leucyl-tRNA. ATP + L-Leucine + tRNA(Leu) <=> AMP + Diphosphate + L-Leucyl-tRNA (R03657, EC 6.1.1.4). Catalysed by leucyl-tRNA synthetase: A3K91_0667.
  L-Lysine => L-Lysyl-tRNA. ATP + L-Lysine + tRNA(Lys) <=> AMP + Diphosphate + L-Lysyl-tRNA (R03658, EC 6.1.1.6). Catalysed by lysyl-tRNA synthetase, class II: A3K91_1401.
  L-Methionine => L-Methionyl-tRNA. ATP + L-Methionine + tRNA(Met) <=> AMP + Diphosphate + L-Methionyl-tRNA (R03659, EC 6.1.1.10). Catalysed by methionyl-tRNA synthetase: A3K91_0913.
  L-Methionyl-tRNA + 10-Formyltetrahydrofolate <=> Tetrahydrofolate + N-Formylmethionyl-tRNA (R03940, EC 2.1.2.9). Catalysed by methionyl-tRNA formyltransferase: A3K91_2727.
  L-Phenylalanine => L-Phenylalanyl-tRNA(Phe). ATP + L-Phenylalanine + tRNA(Phe) <=> AMP + Diphosphate + L-Phenylalanyl-tRNA(Phe) (R03660, EC 6.1.1.20). Catalysed by phenylalanyl-tRNA synthetase alpha chain: A3K91_2546; phenylalanyl-tRNA synthetase beta chain: A3K91_2545.
  L-Proline => L-Prolyl-tRNA(Pro). ATP + L-Proline + tRNA(Pro) <=> AMP + Diphosphate + L-Prolyl-tRNA(Pro) (R03661, EC 6.1.1.15). Catalysed by prolyl-tRNA synthetase: A3K91_0545.
  L-Serine => L-Seryl-tRNA(Ser). ATP + L-Serine + tRNA(Ser) <=> AMP + Diphosphate + L-Seryl-tRNA(Ser) (R03662, EC 6.1.1.11). Catalysed by seryl-tRNA synthetase: A3K91_2069.
  L-Threonine => L-Threonyl-tRNA(Thr). ATP + L-Threonine + tRNA(Thr) <=> AMP + Diphosphate + L-Threonyl-tRNA(Thr) (R03663, EC 6.1.1.3). Catalysed by threonyl-tRNA synthetase: A3K91_2675.
  L-Tryptophan => L-Tryptophanyl-tRNA(Trp). ATP + L-Tryptophan + tRNA(Trp) <=> AMP + Diphosphate + L-Tryptophanyl-tRNA(Trp) (R03664, EC 6.1.1.2). Catalysed by tryptophanyl-tRNA synthetase: A3K91_1943.
  L-Valine => L-Valyl-tRNA(Val). ATP + L-Valine + tRNA(Val) <=> AMP + Diphosphate + L-Valyl-tRNA(Val) (R03665, EC 6.1.1.9). Catalysed by valyl-tRNA synthetase: A3K91_2384.
  L-Aspartate => L-Aspartyl-tRNA(Asp). tRNA(Asp) + L-Aspartate + ATP <=> L-Aspartyl-tRNA(Asp) + Diphosphate + AMP (R05577, EC 6.1.1.12). Catalysed by aspartyl-tRNA synthetase: A3K91_1153.
  L-Glutamate => L-Glutamyl-tRNA(Glu). tRNA(Glu) + L-Glutamate + ATP <=> L-Glutamyl-tRNA(Glu) + Diphosphate + AMP (R05578, EC 6.1.1.17). Catalysed by glutamyl-tRNA synthetase: A3K91_2624.
  L-Serine => L-Seryl-tRNA(Sec). ATP + L-Serine + tRNA(Sec) <=> AMP + Diphosphate + L-Seryl-tRNA(Sec) (R08218, EC 6.1.1.11). Catalysed by seryl-tRNA synthetase: A3K91_2069.

## Other genes on the map
  A3K91_R046: tRNA-Ala [K14218]
  A3K91_R054: tRNA-Ala [K14218]
  A3K91_R059: tRNA-Ala [K14218]
  A3K91_R064: tRNA-Ala [K14218]
  A3K91_R020: tRNA-Ala [K14218]
  A3K91_R050: tRNA-Ala [K14218]
  A3K91_R032: tRNA-Arg [K14219]
  A3K91_R004: tRNA-Arg [K14219]
  A3K91_R016: tRNA-Arg [K14219]
  A3K91_R008: tRNA-Arg [K14219]
  A3K91_R039: tRNA-Asn [K14220]
  A3K91_R035: tRNA-Asn [K14220]
  A3K91_R025: tRNA-Asp [K14221]
  A3K91_R036: tRNA-Asp [K14221]
  A3K91_R030: tRNA-Cys [K14222]
  A3K91_R006: tRNA-Gln [K14223]
  A3K91_R005: tRNA-Gln [K14223]
  A3K91_R041: tRNA-Glu [K14224]
  A3K91_R051: tRNA-Glu [K14224]
  A3K91_R034: tRNA-Gly [K14225]
  A3K91_R042: tRNA-Gly [K14225]
  A3K91_R014: tRNA-Gly [K14225]
  A3K91_R009: tRNA-His [K14226]
  A3K91_R055: tRNA-Ile [K14227]
  A3K91_R060: tRNA-Ile [K14227]
  A3K91_R065: tRNA-Ile [K14227]
  A3K91_R019: tRNA-Ile [K14227]
  A3K91_R047: tRNA-Ile [K14227]
  A3K91_R001: tRNA-Leu [K14228]
  A3K91_R027: tRNA-Leu [K14228]
  A3K91_R029: tRNA-Leu [K14228]
  A3K91_R031: tRNA-Leu [K14228]
  A3K91_R023: tRNA-Lys [K14229]
  A3K91_R024: tRNA-Lys [K14229]
  A3K91_R002: tRNA-Met [K14230]
  A3K91_R011: tRNA-Met [K14230]
  A3K91_R033: tRNA-Met [K14230]
  A3K91_R067: tRNA-Phe [K14231]
  A3K91_R017: tRNA-Pro [K14232]
  A3K91_R007: tRNA-Pro [K14232]
  A3K91_R040: tRNA-Ser [K14233]
  A3K91_R049: tRNA-Ser [K14233]
  A3K91_R003: tRNA-Ser [K14233]
  A3K91_R015: tRNA-Thr [K14234]
  A3K91_R012: tRNA-Thr [K14234]
  A3K91_R043: tRNA-Trp [K14235]
  A3K91_R013: tRNA-Tyr [K14236]
  A3K91_R026: tRNA-Val [K14237]
  A3K91_R038: tRNA-Val [K14237]
  A3K91_R037: tRNA-Val [K14237]
